Phenylalanine metabolism - Spirosoma sp. KCTC 42546
KEGG pathway spik00360
Organism: Spirosoma sp. KCTC 42546 (Prokaryotes > Bacteria > Bacteroidota > Spirosoma)
Derived from the reference map by orthology, which does not show that the pathway is active here.
Only part of this genome's gene assignments is listed here.
Class: Metabolism > Amino acid metabolism

Reactions:
  Phenylacetyl-CoA => 2-(1,2-Epoxy-1,2-dihydrophenyl)acetyl-CoA. Phenylacetyl-CoA + Oxygen + NADPH + H+ <=> 2-(1,2-Epoxy-1,2-dihydrophenyl)acetyl-CoA + H2O + NADP+ (R09838, EC 1.14.13.149). Catalysed by ring-1,2-phenylacetyl-CoA epoxidase subunit PaaE: EXU85_00220.
  2-(1,2-Epoxy-1,2-dihydrophenyl)acetyl-CoA <=> 2-Oxepin-2(3H)-ylideneacetyl-CoA (R09837, EC 5.3.3.18). Catalysed by 2-(1,2-epoxy-1,2-dihydrophenyl)acetyl-CoA isomerase: EXU85_08770.
  3-Oxo-5,6-dehydrosuberyl-CoA => 5-Carboxy-2-pentenoyl-CoA. 3-Oxo-5,6-dehydrosuberyl-CoA + CoA <=> 5-Carboxy-2-pentenoyl-CoA + Acetyl-CoA (R09839, EC 2.3.1.223). Catalysed by 2-(1,2-epoxy-1,2-dihydrophenyl)acetyl-CoA isomerase: EXU85_08770.
  (3S)-3-Hydroxyadipyl-CoA => 3-Oxoadipyl-CoA. (3S)-3-Hydroxyadipyl-CoA + NAD+ <=> 3-Oxoadipyl-CoA + NADH + H+ (R06941, EC 1.1.1.157). Catalysed by 3-hydroxybutyryl-CoA dehydrogenase: EXU85_06585, EXU85_24670.
  Phenylpyruvate <=> L-Phenylalanine. L-Phenylalanine + 2-Oxoglutarate <=> Phenylpyruvate + L-Glutamate (R00694, EC 2.6.1.1, 2.6.1.9). Catalysed by aspartate aminotransferase: EXU85_05610; histidinol-phosphate aminotransferase: hisC (EXU85_17650), EXU85_26950, EXU85_32180.
  D-Phenylalanine => Phenylpyruvate. D-Phenylalanine + H2O + Quinone <=> Phenylpyruvate + Ammonia + Hydroquinone (R01374, EC 1.4.5.1). Catalysed by D-amino-acid dehydrogenase: EXU85_07465.
  Phenylpyruvate => 2-Hydroxyphenylacetate. Phenylpyruvate + Oxygen <=> 2-Hydroxyphenylacetate + CO2 (R01372, EC 1.13.11.27). Catalysed by 4-hydroxyphenylpyruvate dioxygenase: hppD (EXU85_06380).
  2-Phenylacetamide => Phenylacetic acid. 2-Phenylacetamide + H2O <=> Phenylacetic acid + Ammonia (R02540, EC 3.5.1.4). Catalysed by amidase: EXU85_04965, EXU85_17555, EXU85_25490, EXU85_29155.
  L-Phenylalanine => 2-Phenylacetamide. L-Phenylalanine + Oxygen <=> 2-Phenylacetamide + CO2 (R00698, EC 1.11.1.21). Catalysed by catalase-peroxidase: katG (EXU85_15090).
  Phenethylamine <=> Phenylacetaldehyde. Phenethylamine + Oxygen + H2O <=> Phenylacetaldehyde + Ammonia + Hydrogen peroxide (R02613, EC 1.4.3.4). Catalysed by monoamine oxidase: EXU85_32185, EXU85_34955.
  L-Phenylalanine => L-Tyrosine. Tetrahydrobiopterin + L-Phenylalanine + Oxygen <=> Dihydrobiopterin + L-Tyrosine + H2O (R01795, EC 1.14.16.1). Catalysed by phenylalanine-4-hydroxylase: phhA (EXU85_06375).
